Pathway: Alanine, aspartate and glutamate metabolism - Methylomonas paludis
KEGG pathway mpad00250
Organism: Methylomonas paludis (Prokaryotes > Bacteria > other Gammaproteobacteria > Methylomonas)
The steps and any description are KEGG's general ones. This genome's genes are matched to them by orthology.
Class: Metabolism > Amino acid metabolism

## Reactions
* Succinate semialdehyde => Succinate. Succinate semialdehyde + NAD+ + H2O <=> Succinate + NADH + H+ (R00713, EC 1.2.1.16). Catalysed by succinate-semialdehyde dehydrogenase / glutarate-semialdehyde dehydrogenase: KEF85_07005, KEF85_07985.
* Succinate semialdehyde => Succinate. Succinate semialdehyde + NADP+ + H2O <=> Succinate + NADPH + H+ (R00714, EC 1.2.1.16, 1.2.1.79). Catalysed by succinate-semialdehyde dehydrogenase / glutarate-semialdehyde dehydrogenase: KEF85_07005, KEF85_07985.
* L-Glutamate <=> Ammonia + 2-Oxoglutarate. L-Glutamate + NADP+ + H2O <=> 2-Oxoglutarate + Ammonia + NADPH + H+ (R00248, EC 1.4.1.13). Catalysed by glutamate synthase (NADPH) large chain: KEF85_03405.
* L-Glutamine + 2-Oxoglutarate => L-Glutamate. 2 L-Glutamate + NADP+ <=> L-Glutamine + 2-Oxoglutarate + NADPH + H+ (R00114, EC 1.4.1.13). Catalysed by glutamate synthase (NADPH) large chain: KEF85_03405.
* L-Glutamate => L-Glutamine. ATP + L-Glutamate + Ammonia <=> ADP + Orthophosphate + L-Glutamine (R00253, EC 6.3.1.2). Catalysed by glutamine synthetase: KEF85_10655, glnA (KEF85_14035).
* L-Glutamine => Ammonia + L-Glutamate. L-Glutamine + H2O <=> L-Glutamate + Ammonia (R00256, EC 6.3.5.5). Catalysed by carbamoyl-phosphate synthase large subunit: carB (KEF85_10625); carbamoyl-phosphate synthase small subunit: carA (KEF85_10630).
* L-Glutamine => Carbamoyl phosphate. 2 ATP + L-Glutamine + HCO3- + H2O <=> 2 ADP + Orthophosphate + L-Glutamate + Carbamoyl phosphate (R00575, EC 6.3.5.5). Catalysed by carbamoyl-phosphate synthase large subunit: carB; carbamoyl-phosphate synthase small subunit: carA.
* L-Glutamine => D-Glucosamine 6-phosphate. L-Glutamine + D-Fructose 6-phosphate <=> L-Glutamate + D-Glucosamine 6-phosphate (R00768, EC 2.6.1.16). Catalysed by glutamine---fructose-6-phosphate transaminase (isomerizing): glmS (KEF85_16235).
* L-Glutamine => 5-Phosphoribosylamine. 5-Phosphoribosylamine + Diphosphate + L-Glutamate <=> L-Glutamine + 5-Phospho-alpha-D-ribose 1-diphosphate + H2O (R01072, EC 2.4.2.14). Catalysed by amidophosphoribosyltransferase: purF (KEF85_12230).
* (S)-1-Pyrroline-5-carboxylate <=> L-Glutamate. (S)-1-Pyrroline-5-carboxylate + NAD+ + 2 H2O <=> L-Glutamate + NADH + H+ (R00707, EC 1.2.1.88). Catalysed by RHH-type transcriptional regulator, proline utilization regulon repressor / proline dehydrogenase / delta 1-pyrroline-5-carboxylate dehydrogenase: putA (KEF85_09425).
* (S)-1-Pyrroline-5-carboxylate <=> L-Glutamate. (S)-1-Pyrroline-5-carboxylate + NADP+ + 2 H2O <=> L-Glutamate + NADPH + H+ (R00708, EC 1.2.1.88). Catalysed by RHH-type transcriptional regulator, proline utilization regulon repressor / proline dehydrogenase / delta 1-pyrroline-5-carboxylate dehydrogenase: putA.
* Pyruvate => L-Alanine. L-Alanine + NAD+ + H2O <=> Pyruvate + Ammonia + NADH + H+ (R00396, EC 1.4.1.1). Catalysed by alanine dehydrogenase: ald (KEF85_12740).
* L-Alanine => Pyruvate. L-Alanine + Glyoxylate <=> Pyruvate + Glycine (R00369, EC 2.6.1.44). Catalysed by alanine-glyoxylate transaminase / serine-glyoxylate transaminase / serine-pyruvate transaminase: KEF85_03340.
* L-Aspartate <=> Oxaloacetate. L-Aspartate + 2-Oxoglutarate <=> Oxaloacetate + L-Glutamate (R00355, EC 2.6.1.1). Catalysed by aspartate aminotransferase: KEF85_09890.
* L-Aspartate => Oxaloacetate. L-Aspartate + H2O + Oxygen <=> Oxaloacetate + Ammonia + Hydrogen peroxide (R00357, EC 1.4.3.16). Catalysed by L-aspartate oxidase: nadB (KEF85_06365).
* L-Asparagine => L-Aspartate. L-Asparagine + H2O <=> L-Aspartate + Ammonia (R00485, EC 3.5.1.1). Catalysed by L-asparaginase: KEF85_01460.
* L-Aspartate => N6-(1,2-Dicarboxyethyl)-AMP. GTP + IMP + L-Aspartate <=> GDP + Orthophosphate + N6-(1,2-Dicarboxyethyl)-AMP (R01135, EC 6.3.4.4). Catalysed by adenylosuccinate synthase: KEF85_06560.
* N6-(1,2-Dicarboxyethyl)-AMP => Fumarate. N6-(1,2-Dicarboxyethyl)-AMP <=> Fumarate + AMP (R01083, EC 4.3.2.2). Catalysed by adenylosuccinate lyase: purB (KEF85_08955).
* L-Aspartate => N-Carbamoyl-L-aspartate. Carbamoyl phosphate + L-Aspartate <=> Orthophosphate + N-Carbamoyl-L-aspartate (R01397, EC 2.1.3.2). Catalysed by aspartate carbamoyltransferase catalytic subunit: KEF85_13500.
* L-Aspartate => N-(L-Arginino)succinate. ATP + L-Citrulline + L-Aspartate <=> AMP + Diphosphate + N-(L-Arginino)succinate (R01954, EC 6.3.4.5). Catalysed by argininosuccinate synthase: KEF85_03550.
* N-(L-Arginino)succinate => Fumarate. N-(L-Arginino)succinate <=> Fumarate + L-Arginine (R01086, EC 4.3.2.1). Catalysed by argininosuccinate lyase: argH (KEF85_03820).
